Organism: Aspergillus campestris IBT 28561. Proteins placed by automatic annotation (unreviewed entries).

Sub-pathway: dimethylallyl diphosphate from isopentenyl diphosphate
Step 1 of 1: isopentenyl-diphosphate Delta-isomerase (EC 5.3.3.2). Genes: P168DRAFT_287374 (A0A2I1DHH7)
  isopentenyl diphosphate = dimethylallyl diphosphate [RHEA:23284]

Pathway: dimethylallyl diphosphate biosynthesis (isoprenoid biosynthesis) in Aspergillus campestris IBT 28561.
